Organism: Xenopus tropicalis

Inferred computationally, by protein orthology, from the curated human pathway; names of forms and residue numbers follow that pathway's proteins.

Steps (the source gives no order):

1. FANCM binds FAAP24
Inputs: FAAP24 + FANCM
Outputs: FANCM:FAAP24
Takes place in: nucleoplasm
Where:
  FANCM:FAAP24 = complex of FAAP24, FANCM
PMID: 17289582, 18174376

2. FA core complex assembles at DNA interstrand crosslinks (ICLs)
Inputs: Homologues of FAAP100 + FAAP20 + FANCA + FANCG + FANCL + FANCE + FANCC + FANCF + FANCM:FAAP24:APITD1:STRA13:ICL-DNA + FANCB
Outputs: FA Core Complex:ICL-DNA
Takes place in: nucleoplasm
Where:
  Homologues of FAAP100 = any of FAAP100, faap100
  FANCM:FAAP24:APITD1:STRA13:ICL-DNA = complex of FANCM:FAAP24, APITD1:STRA13 octamer, Ghost homologue of ICL-DNA
  APITD1:STRA13 octamer = complex of 4 APITD1:STRA13
  APITD1:STRA13 = complex of Ghost homologue of STRA13, cenps
  FA Core Complex:ICL-DNA = complex of FA Core Complex, Ghost homologue of ICL-DNA
  FA Core Complex = complex of FANCM:FAAP24, Homologues of FAAP100, APITD1:STRA13 octamer, FAAP20, FANCA, FANCG, FANCL, FANCE, FANCC, FANCF, FANCB
PMID: 20347429, 22396592, 18174376, 20347428

Genes (12): cenps, faap100, faap20, faap24, fanca, fancb, fancc, fance, fancf, fancg, fancl, fancm

These steps make up the pathway: Fanconi Anemia Pathway
Reactome R-XTR-6783310; GO: interstrand cross-link repair (GO:0036297)

Part of: DNA Repair

PMID: 23325218, 18082604, 26048987, 21701511, 21734703, 18995829, 25099582, 17768402